# Pantothenate and CoA biosynthesis - Ectothiorhodospira sp. BSL-9
KEGG pathway ebs00770
Organism: Ectothiorhodospira sp. BSL-9 (Prokaryotes > Bacteria > other Gammaproteobacteria > Ectothiorhodospira)
Projected from a reference pathway through KEGG orthologs, so not all of it need apply to this organism.
Class: Metabolism > Metabolism of cofactors and vitamins

Coenzyme A biosynthesis, pantothenate => CoA (module M00120, complete in this genome)
1) Pantothenate => D-4'-Phosphopantothenate. ATP + Pantothenate <=> ADP + D-4'-Phosphopantothenate (R03018, EC 2.7.1.33). Catalysed by type III pantothenate kinase: ECTOBSL9_1434.
2) D-4'-Phosphopantothenate => (R)-4'-Phosphopantothenoyl-L-cysteine. CTP + D-4'-Phosphopantothenate + L-Cysteine <=> CMP + Diphosphate + (R)-4'-Phosphopantothenoyl-L-cysteine (R04231, EC 6.3.2.5). Catalysed by phosphopantothenoylcysteine decarboxylase / phosphopantothenate---cysteine ligase: ECTOBSL9_1147.
3) (R)-4'-Phosphopantothenoyl-L-cysteine => Pantetheine 4'-phosphate. (R)-4'-Phosphopantothenoyl-L-cysteine <=> Pantetheine 4'-phosphate + CO2 (R03269, EC 4.1.1.36). Catalysed by phosphopantothenoylcysteine decarboxylase / phosphopantothenate---cysteine ligase: ECTOBSL9_1147.
4) Pantetheine 4'-phosphate <=> Dephospho-CoA. ATP + Pantetheine 4'-phosphate <=> Diphosphate + Dephospho-CoA (R03035, EC 2.7.7.3). Catalysed by pantetheine-phosphate adenylyltransferase: ECTOBSL9_0372.
5) Dephospho-CoA => CoA. ATP + Dephospho-CoA <=> ADP + CoA (R00130, EC 2.7.1.24). Catalysed by dephospho-CoA kinase: coaE (ECTOBSL9_0393).

Pantothenate biosynthesis, valine/L-aspartate => pantothenate (module M00119, partly present)
1) L-Valine <=> 3-Methyl-2-oxobutanoic acid. L-Valine + 2-Oxoglutarate <=> 3-Methyl-2-oxobutanoic acid + L-Glutamate (R01214, EC 2.6.1.42). Catalysed by branched-chain amino acid aminotransferase: ECTOBSL9_0480.
2) 3-Methyl-2-oxobutanoic acid => 2-Dehydropantoate. 5,10-Methylenetetrahydrofolate + 3-Methyl-2-oxobutanoic acid + H2O <=> Tetrahydrofolate + 2-Dehydropantoate (R01226, EC 2.1.2.11). Catalysed by 3-methyl-2-oxobutanoate hydroxymethyltransferase: panB (ECTOBSL9_1903).
3) 2-Dehydropantoate <=> (R)-Pantoate. Reaction R02472. No gene is listed for this step.
4) New starting compound: L-Aspartate => beta-Alanine. L-Aspartate <=> beta-Alanine + CO2 (R00489, EC 4.1.1.11). Catalysed by aspartate 1-decarboxylase: ECTOBSL9_1905.
5) (R)-Pantoate + beta-Alanine => Pantothenate. ATP + (R)-Pantoate + beta-Alanine <=> AMP + Diphosphate + Pantothenate (R02473, EC 6.3.2.1). Catalysed by pantoate--beta-alanine ligase: ECTOBSL9_1904.

Further reactions
Pantetheine 4'-phosphate <=> Dephospho-CoA. Dephospho-CoA + H2O <=> Pantetheine 4'-phosphate + AMP (R03036, EC 3.6.1.9). Catalysed by nucleoside triphosphate diphosphatase: mazG (ECTOBSL9_0318).
CoA + Apo-[acyl-carrier protein] => Acyl-carrier protein + Adenosine 3',5'-bisphosphate. CoA + Apo-[acyl-carrier protein] <=> Adenosine 3',5'-bisphosphate + Acyl-carrier protein (R01625, EC 2.7.8.7). Catalysed by holo-[acyl-carrier protein] synthase: ECTOBSL9_2420.
Pyruvate => (S)-2-Acetolactate. (S)-2-Acetolactate + CO2 <=> 2 Pyruvate (R00226, EC 2.2.1.6). Catalysed by acetolactate synthase I/II/III large subunit: ECTOBSL9_0208, ECTOBSL9_1260; acetolactate synthase I/III small subunit: ECTOBSL9_0207; acetolactate synthase II small subunit: ECTOBSL9_1261.
(S)-2-Acetolactate => (R)-2,3-Dihydroxy-3-methylbutanoate. (R)-2,3-Dihydroxy-3-methylbutanoate + NADP+ <=> (S)-2-Acetolactate + NADPH + H+ (R04439, EC 1.1.1.86). Catalysed by ketol-acid reductoisomerase: ECTOBSL9_0206.
(R)-2,3-Dihydroxy-3-methylbutanoate => 3-Methyl-2-oxobutanoic acid. (R)-2,3-Dihydroxy-3-methylbutanoate <=> 3-Methyl-2-oxobutanoic acid + H2O (R04441, EC 4.2.1.9). Catalysed by dihydroxy-acid dehydratase: ECTOBSL9_0494.
3-Ureidopropionate => beta-Alanine. 3-Ureidopropionate + H2O <=> beta-Alanine + CO2 + Ammonia (R00905, EC 3.5.1.6). Catalysed by beta-ureidopropionase / N-carbamoyl-L-amino-acid hydrolase: ECTOBSL9_1139.
Pantetheine => Pantetheine 4'-phosphate. ATP + Pantetheine <=> ADP + Pantetheine 4'-phosphate (R02971, EC 2.7.1.33). Catalysed by type III pantothenate kinase: ECTOBSL9_1434.
N-((R)-Pantothenoyl)-L-cysteine => (R)-4'-Phosphopantothenoyl-L-cysteine. ATP + N-((R)-Pantothenoyl)-L-cysteine <=> ADP + (R)-4'-Phosphopantothenoyl-L-cysteine (R04391, EC 2.7.1.33). Catalysed by type III pantothenate kinase: ECTOBSL9_1434.

Compounds on the reference map, across all species
CoA; Pyruvate; L-Aspartate; Adenosine 3',5'-bisphosphate; L-Cysteine; beta-Alanine; Uracil; 3-Methyl-2-oxobutanoic acid; L-Valine; Acyl-carrier protein; 5,6-Dihydrouracil; (R)-Pantoate; Spermine; Pantetheine; Pantothenate; Dephospho-CoA; 2-Dehydropantoate; (R)-4-Dehydropantoate; (R)-3,3-Dimethylmalate; Pantetheine 4'-phosphate; 3-Ureidopropionate; D-4'-Phosphopantothenate; Apo-[acyl-carrier protein]; N-((R)-Pantothenoyl)-L-cysteine; (R)-2,3-Dihydroxy-3-methylbutanoate; (R)-4'-Phosphopantothenoyl-L-cysteine; 3-Aminopropanal; Pantothenol; (S)-2-Acetolactate; (R)-4-Phosphopantoate

Modules complete in this genome
Valine/isoleucine biosynthesis, pyruvate => valine / 2-oxobutanoate => isoleucine (M00019)
Coenzyme A biosynthesis, pantothenate => CoA (M00120)

Related pathways
Glycolysis / Gluconeogenesis; Pyrimidine metabolism; Alanine, aspartate and glutamate metabolism; Cysteine and methionine metabolism; Arginine and proline metabolism; beta-Alanine metabolism; Propanoate metabolism
